O-Antigen repeat unit biosynthesis - Sphingobacteriaceae bacterium GW460-11-11-14-LB5
KEGG pathway sbx00542
Organism: Sphingobacteriaceae bacterium GW460-11-11-14-LB5 (Prokaryotes > Bacteria > Bacteroidota > unclassified Sphingobacteriaceae)
Derived from the reference map by orthology, which does not show that the pathway is active here.
Class: Metabolism > Glycan biosynthesis and metabolism

O-antigen is a repetitive glycan polymer synthesized as the most variable part in the lipopolysaccharide (LPS) biosynthesis (map00541). Structural diversity of O-antigen repeat units results from genetic diversity as summarized here for completely sequenced Escherichia coli genomes, many of which are for pathogenic strains.

Genes:
  CA265_01855: hypothetical protein [K02851; EC 2.7.8.33, 2.7.8.35]
